Fatty acid degradation - Alloalcanivorax venustensis
KEGG pathway avj00071
Organism: Alloalcanivorax venustensis (Prokaryotes > Bacteria > other Gammaproteobacteria > Alloalcanivorax)
The steps and any description are KEGG's general ones. This genome's genes are matched to them by orthology.
Only part of this genome's gene assignments is listed here.
Class: Metabolism > Lipid metabolism

Reactions
* 3-Oxopalmitoyl-CoA <=> Tetradecanoyl-CoA + Acetyl-CoA. Tetradecanoyl-CoA + Acetyl-CoA <=> CoA + 3-Oxopalmitoyl-CoA (R03991, EC 2.3.1.16). Catalysed by acetyl-CoA acyltransferase: fadA (ACMG4O_07940).
* 3-Oxotetradecanoyl-CoA <=> Lauroyl-CoA + Acetyl-CoA. Lauroyl-CoA + Acetyl-CoA <=> CoA + 3-Oxotetradecanoyl-CoA (R03858, EC 2.3.1.16). Catalysed by acetyl-CoA acyltransferase: fadA.
* 3-Oxododecanoyl-CoA <=> Decanoyl-CoA + Acetyl-CoA. Decanoyl-CoA + Acetyl-CoA <=> CoA + 3-Oxododecanoyl-CoA (R04742, EC 2.3.1.16). Catalysed by acetyl-CoA acyltransferase: fadA.
* 3-Oxodecanoyl-CoA <=> Octanoyl-CoA + Acetyl-CoA. Octanoyl-CoA + Acetyl-CoA <=> CoA + 3-Oxodecanoyl-CoA (R03778, EC 2.3.1.16). Catalysed by acetyl-CoA acyltransferase: fadA.
* 3-Oxooctanoyl-CoA <=> Hexanoyl-CoA + Acetyl-CoA. Hexanoyl-CoA + Acetyl-CoA <=> CoA + 3-Oxooctanoyl-CoA (R04747, EC 2.3.1.16). Catalysed by acetyl-CoA acyltransferase: fadA.
* 3-Oxohexanoyl-CoA <=> Butanoyl-CoA + Acetyl-CoA. Acetyl-CoA + Butanoyl-CoA <=> CoA + 3-Oxohexanoyl-CoA (R01177, EC 2.3.1.16). Catalysed by acetyl-CoA acyltransferase: fadA.
* Acetoacetyl-CoA <=> Acetyl-CoA. 2 Acetyl-CoA <=> CoA + Acetoacetyl-CoA (R00238, EC 2.3.1.16). Catalysed by acetyl-CoA acyltransferase: fadA.
